Lipids in Bermanella marisrubri RED65
Subsystem of EMBL GEMs Bermanella marisrubri RED65, a genome-scale metabolic model of Bermanella marisrubri RED65. It holds 5 reactions and 2 genes.
The model file names no subsystems; reactions are grouped by the subsystem or pathway that their identifiers have in BiGG, VMH, KEGG or MetaCyc, so a group may be only a fragment of its pathway.

reaction | equation | compartment | EC | gene rule | PMID
Acetyl CoA C acyltransferase  decanoyl CoA | Acetyl-CoA + Decanoyl CoA ⇌ 3-Oxododecanoyl-CoA + CoA | cytosol | 2.3.1.16 | - | -
Acetyl CoA C acyltransferase  dodecanoyl CoA | Acetyl-CoA + Dodecanoyl CoA n C120CoA ⇌ 3-Oxotetradecanoyl-CoA + CoA | cytosol | - | - | -
Acyl CoA dehydrogenase  2 methylbutnoyl CoA | O2 + 2 2-Methylbutanoyl-CoA → 2 H2O + 2 Trans-2-Methylbut-2-enoyl-CoA | cytosol | 1.3.99.2 | WP_007017580.1 | -
Acyl CoA dehydrogenase  decanoyl CoA | NAD+ + Decanoyl CoA ⇌ Trans-Dec-2-enoyl-CoA + H+ + NADH | cytosol | 1.1.1, 1.3.99.3 | WP_007017580.1 or WP_007018781.1 | -
Acyl CoA dehydrogenase  dodecanoyl CoA | NAD+ + Dodecanoyl CoA n C120CoA ⇌ H+ + NADH + Trans Dodec 2 enoyl CoA | cytosol | - | WP_007017580.1 or WP_007018781.1 | -

Genes: WP_007017580.1, WP_007018781.1